EMBL GEMs Clavibacter michiganensis subsp sepedonicus ATCC 33113: Pentose phosphate pathway
Organism: Clavibacter michiganensis subsp sepedonicus ATCC 33113
9 reactions and 10 genes.
The model file names no subsystems; reactions are grouped by the subsystem or pathway that their identifiers have in BiGG, VMH, KEGG or MetaCyc, so a group may be only a fragment of its pathway.

1. Beta-D-Glucose-6-phosphate NADP+ 1-oxoreductase, EC 1.1.1.49
   Nicotinamide adenine dinucleotide phosphate + Beta D glucose 6 phosphate → 6-phospho-D-glucono-1,5-lactone + H+ + Nicotinamide adenine dinucleotide phosphate - reduced  (cytosol)
   Genes: WP_012299132.1

2. Glucose 6-phosphate dehydrogenase, EC 1.1.1.49
   D-Glucose 6-phosphate + Nicotinamide adenine dinucleotide phosphate ⇌ 6-phospho-D-glucono-1,5-lactone + H+ + Nicotinamide adenine dinucleotide phosphate - reduced  (cytosol)
   Genes: WP_012299132.1 or WP_012299309.1

3. 6-phosphogluconolactonase, EC 3.1.1.31
   6-phospho-D-glucono-1,5-lactone + H2O → 6-Phospho-D-gluconate + H+  (cytosol)
   Genes: WP_012299311.1

4. Phosphogluconate dehydrogenase, EC 1.1.1.44
   6-Phospho-D-gluconate + Nicotinamide adenine dinucleotide phosphate → CO2 + Nicotinamide adenine dinucleotide phosphate - reduced + D-Ribulose 5-phosphate  (cytosol)
   Genes: WP_012297499.1 or WP_012299735.1

5. Ribulose 5-phosphate 3-epimerase, EC 5.1.3.1
   D-Ribulose 5-phosphate ⇌ D-Xylulose 5-phosphate  (cytosol)
   Genes: WP_012299343.1

6. Transketolase, EC 2.2.1.1
   Alpha-D-Ribose 5-phosphate + D-Xylulose 5-phosphate ⇌ Glyceraldehyde 3-phosphate + Sedoheptulose 7-phosphate  (cytosol)
   Genes: WP_041464603.1

7. Transaldolase, EC 2.2.1.2
   Glyceraldehyde 3-phosphate + Sedoheptulose 7-phosphate ⇌ D-Erythrose 4-phosphate + D-Fructose 6-phosphate  (cytosol)
   Genes: WP_012299307.1

8. Transketolase, EC 2.2.1.1
   D-Erythrose 4-phosphate + D-Xylulose 5-phosphate ⇌ D-Fructose 6-phosphate + Glyceraldehyde 3-phosphate  (cytosol)
   Genes: WP_041464603.1

9. Ribose-5-phosphate isomerase, EC 5.3.1.6
   Alpha-D-Ribose 5-phosphate ⇌ D-Ribulose 5-phosphate  (cytosol)
   Genes: WP_012298869.1 or WP_012299658.1